Nicotinate and nicotinamide metabolism - Megalopta genalis
KEGG pathway mgen00760
Organism: Megalopta genalis (Eukaryotes > Animals > Insects > Hymenoptera)
Projected from a reference pathway through KEGG orthologs, so not all of it need apply to this organism.
Class: Metabolism > Metabolism of cofactors and vitamins

Reactions:
* Deamino-NAD+ => NAD+. ATP + Deamino-NAD+ + L-Glutamine + H2O <=> AMP + Diphosphate + NAD+ + L-Glutamate (R00257, EC 6.3.5.1). Catalysed by NAD+ synthase (glutamine-hydrolysing): Nadsyn (117227530).
* Nicotinate D-ribonucleotide <=> Nicotinate. Nicotinate D-ribonucleotide + Diphosphate + ADP + Orthophosphate <=> Nicotinate + 5-Phospho-alpha-D-ribose 1-diphosphate + ATP + H2O + H+ (R01724, EC 6.3.4.21). Catalysed by nicotinate phosphoribosyltransferase: Naprt (117223322).
* Nicotinate D-ribonucleotide => Nicotinate D-ribonucleoside. Nicotinate D-ribonucleotide + H2O <=> Nicotinate D-ribonucleoside + Orthophosphate (R03346, EC 3.1.3.5). Catalysed by 5'-nucleotidase: Nt5b (117219514); 5'-nucleotidase: 117226463.
* Nicotinate D-ribonucleoside <=> Nicotinate. Nicotinate D-ribonucleoside + Orthophosphate <=> Nicotinate + alpha-D-Ribose 1-phosphate + H+ (R02295, EC 2.4.2.1). Catalysed by purine-nucleoside phosphorylase: 117223469.
* Nicotinate D-ribonucleoside => Nicotinate D-ribonucleotide. Nicotinate D-ribonucleotide + ADP <=> Nicotinate D-ribonucleoside + ATP (R03347, EC 2.7.1.173). Catalysed by nicotinamide/nicotinate riboside kinase: 117222501, Nrk1 (117224727).
* NAD+ => Nicotinamide. NAD+ + H2O <=> Nicotinamide + ADP-ribose (R00102, EC 3.2.2.6). Catalysed by NAD(+) hydrolase SARM1: 117217915.
* NAD+ => NADP+. ATP + NAD+ <=> ADP + NADP+ (R00104, EC 2.7.1.23). Catalysed by NAD+ kinase: 117218383, 117221641, 117225909.
* NAD+ => Nicotinamide. NAD+ + Histone N6-acetyl-L-lysine + H2O <=> Nicotinamide + Histone-L-lysine + O-Acetyl-ADP-ribose + H+ (R10633, EC 2.3.1.286). Catalysed by NAD-dependent protein deacetylase sirtuin 1: Sirt1 (117219316); NAD-dependent protein deacetylase sirtuin 2: Sirt2 (117223341); NAD-dependent protein deacetylase/lipoamidase sirtuin 4: Sirt4 (117222038); NAD-dependent protein deacetylase sirtuin 5: 117226402; NAD-dependent protein deacetylase sirtuin 6: Sirt6 (117218772); NAD-dependent protein deacetylase sirtuin 7: Sirt7 (117226495).
* NAD+ => Nicotinamide. NAD+ + Protein N6-acetyl-L-lysine + H2O <=> Nicotinamide + Protein lysine + O-Acetyl-ADP-ribose + H+ (R10634, EC 2.3.1.286). Catalysed by NAD-dependent protein deacetylase sirtuin 1: Sirt1; NAD-dependent protein deacetylase sirtuin 2: Sirt2; NAD-dependent protein deacetylase/lipoamidase sirtuin 4: Sirt4; NAD-dependent protein deacetylase sirtuin 5: 117226402; NAD-dependent protein deacetylase sirtuin 6: Sirt6; NAD-dependent protein deacetylase sirtuin 7: Sirt7.
* Nicotinamide D-ribonucleotide => Nicotinamide-beta-riboside. Nicotinamide D-ribonucleotide + H2O <=> Nicotinamide-beta-riboside + Orthophosphate (R02323, EC 3.1.3.5). Catalysed by 5'-nucleotidase: Nt5b; 5'-nucleotidase: 117226463.
* Nicotinamide-beta-riboside <=> Nicotinamide. Nicotinamide-beta-riboside + Orthophosphate <=> Nicotinamide + alpha-D-Ribose 1-phosphate (R02294, EC 2.4.2.1). Catalysed by purine-nucleoside phosphorylase: 117223469.
* Nicotinamide-beta-riboside => Nicotinamide D-ribonucleotide. ATP + Nicotinamide-beta-riboside <=> ADP + Nicotinamide D-ribonucleotide (R02324, EC 2.7.1.22). Catalysed by nicotinamide/nicotinate riboside kinase: 117222501, Nrk1.
